Pyrimidine biosynthesis in Bulleidia zg-1006

Genome GCF_016812035.1 (Erysipelotrichia); 2 of 10 orthologous groups present.

- Adk, Adenylate kinase (COG0563; EC 2.7.4.3): JOS54_RS07145 (WP_203244901.1, 216 aa)
- PyrH, Uridylate kinase (COG0528; EC 2.7.4.22): JOS54_RS02240 (WP_203245765.1, 237 aa)
Not found in this genome: PyrB (COG0540), PyrC (COG0418), AllB (COG0044), PyrD (COG0167), PyrE (COG0461), PyrF (COG0284), Ndk (COG0105), PyrG (COG0504)
